Entner-Doudoroff pathway in Sandaracinus amylolyticus DSM 53668

Genome GCF_000737325.1 (Myxococcota); 1 of 1 orthologous groups present.

- Eda, 2-keto-3-deoxy-6-phosphogluconate aldolase (COG0800; EC 4.1.2.14): DB32_RS38655 (WP_053237672.1, 217 aa)
  2-dehydro-3-deoxy-6-phospho-D-gluconate = D-glyceraldehyde 3-phosphate + pyruvate
